A KEGG organism pathway
Organism: Actinomarinicola tropica (Prokaryotes > Bacteria > Actinomycetota > Actinomarinicola)
Genes are placed on KEGG's reference pathway by orthology. The organism may not use every step.

[Reactions]
- Thiamin monophosphate => Thiamine. Thiamin monophosphate + H2O <=> Thiamine + Orthophosphate (R02135, EC 3.1.3.100). Catalysed by ribosome biogenesis GTPase / thiamine phosphate phosphatase: rsgA (GH723_07135).
- Thiamine => Thiamin diphosphate. ATP + Thiamine <=> AMP + Thiamin diphosphate (R00619, EC 2.7.6.2). Catalysed by thiamine pyrophosphokinase: GH723_08410.
- Thiamin diphosphate => Thiamin monophosphate. Thiamin diphosphate + H2O <=> Thiamin monophosphate + Orthophosphate (R00615, EC 3.6.1.-). Catalysed by ribosome biogenesis GTPase / thiamine phosphate phosphatase: rsgA.
- Thiamin diphosphate => Thiamin triphosphate. Thiamin diphosphate + ADP <=> Thiamin triphosphate + AMP (R11319, EC 2.7.4.3). Catalysed by adenylate kinase: GH723_01465, GH723_14910.
- D-Glyceraldehyde 3-phosphate + Pyruvate => 1-Deoxy-D-xylulose 5-phosphate. Pyruvate + D-Glyceraldehyde 3-phosphate <=> 1-Deoxy-D-xylulose 5-phosphate + CO2 (R05636, EC 2.2.1.7). Catalysed by 1-deoxy-D-xylulose-5-phosphate synthase: dxs (GH723_13945).
- [Enzyme]-cysteine + L-Cysteine => [Enzyme]-S-sulfanylcysteine. [Enzyme]-cysteine + L-Cysteine <=> [Enzyme]-S-sulfanylcysteine + L-Alanine (R07460, EC 2.8.1.7). Catalysed by cysteine desulfurase: GH723_05150, GH723_05600.

The pathway described above: Thiamine metabolism - Actinomarinicola tropica
KEGG pathway atq00730
Class: Metabolism > Metabolism of cofactors and vitamins
